AOC3
Organism: Equus caballus

Ligands in cell-cell communication lists:
LOC100066644: listed by ConnectomeDB2025; inferred from the human pair; PMID 19861682